Peptidoglycan biosynthesis in Oliverpabstia intestinalis

Class: Cell wall biogenesis. Proteins placed by automatic annotation (unreviewed entries).

Member: D-alanine--D-alanine ligase (EC 6.3.2.4). Genes: ddl (FYJ57_11835, A0A7X2TLG1)
  2 D-alanine + ATP = D-alanyl-D-alanine + ADP + phosphate + H(+) [RHEA:11224]
Member: UDP-N-acetylmuramate dehydrogenase (EC 1.3.1.98). Genes: murB (FYJ57_06085, A0A7X2P2Q8)
  UDP-N-acetyl-alpha-D-muramate + NADP(+) = UDP-N-acetyl-3-O-(1-carboxyvinyl)-alpha-D-glucosamine + NADPH + H(+) [RHEA:12248]
Member: glutamate racemase (EC 5.1.1.3). Genes: murI (FYJ57_04615, A0A7X2P1Z1)
  L-glutamate = D-glutamate [RHEA:12813]
Member: UDP-N-acetylmuramoyl-L-alanine--D-glutamate ligase (EC 6.3.2.9). Genes: murD (FYJ57_01990, A0A7X2TJM7)
  UDP-N-acetyl-alpha-D-muramoyl-L-alanine + D-glutamate + ATP = UDP-N-acetyl-alpha-D-muramoyl-L-alanyl-D-glutamate + ADP + phosphate + H(+) [RHEA:16429]
Member: UDP-N-acetylglucosamine 1-carboxyvinyltransferase (EC 2.5.1.7). Genes: murA (FYJ57_02030, A0A7X2P156), murA (FYJ57_00360, A0A7X2TK15)
  phosphoenolpyruvate + UDP-N-acetyl-alpha-D-glucosamine = UDP-N-acetyl-3-O-(1-carboxyvinyl)-alpha-D-glucosamine + phosphate [RHEA:18681]
Member: UDP-N-acetylmuramate--L-alanine ligase (EC 6.3.2.8). Genes: murC (FYJ57_02630, A0A7X2TKH8)
  UDP-N-acetyl-alpha-D-muramate + L-alanine + ATP = UDP-N-acetyl-alpha-D-muramoyl-L-alanine + ADP + phosphate + H(+) [RHEA:23372]
Member: UDP-N-acetylmuramoyl-L-alanyl-D-glutamate--2,6-diaminopimelate ligase (EC 6.3.2.13). Genes: murE (FYJ57_01890, A0A7X2P0Z9)
  UDP-N-acetyl-alpha-D-muramoyl-L-alanyl-D-glutamate + meso-2,6-diaminopimelate + ATP = UDP-N-acetyl-alpha-D-muramoyl-L-alanyl-gamma-D-glutamyl-meso-2,6-diaminopimelate + ADP + phosphate + H(+) [RHEA:23676]
Member: UDP-N-acetylmuramoyl-tripeptide--D-alanyl-D-alanine ligase (EC 6.3.2.10). Genes: murF (FYJ57_11830, A0A7X2TMJ6)
  D-alanyl-D-alanine + UDP-N-acetyl-alpha-D-muramoyl-L-alanyl-gamma-D-glutamyl-meso-2,6-diaminopimelate + ATP = UDP-N-acetyl-alpha-D-muramoyl-L-alanyl-gamma-D-glutamyl-meso-2,6-diaminopimeloyl-D-alanyl-D-alanine + ADP + phosphate + H(+) [RHEA:28374]
Member: phospho-N-acetylmuramoyl-pentapeptide-transferase (EC 2.7.8.13). Genes: mraY (FYJ57_01985, A0A7X2TKR6)
  UDP-N-acetyl-alpha-D-muramoyl-L-alanyl-gamma-D-glutamyl-meso-2,6-diaminopimeloyl-D-alanyl-D-alanine + di-trans,octa-cis-undecaprenyl phosphate = di-trans,octa-cis-undecaprenyl diphospho-N-acetyl-alpha-D-muramoyl-L-alanyl-D-glutamyl-meso-2,6-diaminopimeloyl-D-alanyl-D-alanine + UMP [RHEA:28386]
Member: undecaprenyldiphospho-muramoylpentapeptide beta-N-acetylglucosaminyltransferase (EC 2.4.1.227). Genes: murG (FYJ57_02760, A0A7X2P230)
  di-trans,octa-cis-undecaprenyl diphospho-N-acetyl-alpha-D-muramoyl-L-alanyl-D-glutamyl-meso-2,6-diaminopimeloyl-D-alanyl-D-alanine + UDP-N-acetyl-alpha-D-glucosamine = di-trans,octa-cis-undecaprenyl diphospho-[N-acetyl-alpha-D-glucosaminyl-(1->4)]-N-acetyl-alpha-D-muramoyl-L-alanyl-D-glutamyl-meso-2,6-diaminopimeloyl-D-alanyl-D-alanine + UDP + H(+) [RHEA:31227]
Other members. Genes: FYJ57_02185 (A0A7X2P169), FYJ57_02190 (A0A7X2P175), FYJ57_05720 (A0A7X2P2K7), FYJ57_06890 (A0A7X2P2S2), FYJ57_05650 (A0A7X2P3B1), FYJ57_07625 (A0A7X2P3R9), FYJ57_10075 (A0A7X2P422), FYJ57_11840 (A0A7X2TM59), FYJ57_12325 (A0A7X2TMY9)
